# Ascorbate and aldarate metabolism - Tessaracoccus flavescens
KEGG pathway tfa00053
Organism: Tessaracoccus flavescens (Prokaryotes > Bacteria > Actinomycetota > Tessaracoccus)
The steps and any description are KEGG's general ones. This genome's genes are matched to them by orthology.
Class: Metabolism > Carbohydrate metabolism

Reactions
* UDP-glucose => UDP-glucuronate. UDP-glucose + H2O + 2 NAD+ <=> UDP-glucuronate + 2 NADH + 2 H+ (R00286, EC 1.1.1.22). Catalysed by UDPglucose 6-dehydrogenase: BW733_10210.
* D-Glucuronate <=> L-Gulonate. L-Gulonate + NADP+ <=> D-Glucuronate + NADPH + H+ (R01481, EC 1.1.1.2). Catalysed by alcohol dehydrogenase (NADP+): BW733_01640.
* L-Xylulose 5-phosphate => L-Ribulose 5-phosphate. L-Ribulose 5-phosphate <=> L-Xylulose 5-phosphate (R03244, EC 5.1.3.22). Catalysed by L-ribulose-5-phosphate 3-epimerase: BW733_17230, BW733_17210.
* L-Ribulose 5-phosphate <=> D-Xylulose 5-phosphate (R05850, EC 5.1.3.4). Catalysed by L-ribulose-5-phosphate 4-epimerase: BW733_00555.
